One subsystem of Path2Models BMID000000140267, a genome-scale metabolic model of Korarchaeum cryptofilum (strain OPF8): 8 reactions and 7 genes.
The model assigns no subsystems; reactions are grouped by the KEGG pathway of their KEGG reaction, so a group may be only a fragment of its pathway. Arrows are two-way because the pipeline did not curate directions.

1. Hydrogen selenide:NADP+ oxidoreductase, EC 1.8.1.2, 1.8.1.9
   2 H(+) + 3 H2O + 3 NADP(+) + hydrogen selenide <=> 5 H(+) + selenous acid + 3 NADPH  (intracellular)
   Genes: trxB

2. methaneselenol:NADP+ oxidoreductase, EC 1.8.1.9
   2 H2O + 2 NADP(+) + methylselenol <=> 2 H(+) + Methylselenic acid + 2 NADPH  (intracellular)
   Genes: trxB

3. ATP:selenate adenylyltransferase, EC 2.7.7.4
   2 H(+) + selenic acid + ATP <=> 2 H(+) + diphosphate(3-) + adenosine 5'-phosphoselenate  (intracellular)
   Genes: MetaCyc_GH12_1534_MONOMER

4. Selenomethionine:tRNAMet ligase (AMP-forming), EC 6.1.1.10
   diphosphate(3-) + AMP + Sem-tRNA(Met) <=> L-selenomethionine + ATP + tRNA(Met)  (intracellular)
   Genes: metG

5. 5-methyltetrahydropteroyltri-L-glutamate:L-selenohomocysteine Se-methyltransferase, EC 2.1.1.13, 2.1.1.14
   5 H(+) + L-selenomethionine + tetrahydropteroyltri-L-glutamate(4-) <=> 5 H(+) + selenohomocysteine + 5-methyltetrahydropteroyltri-L-glutamate(4-)  (intracellular)
   Genes: KCR_RS05635

6. L-selenocysteine selenide-lyase (L-alanine-forming), EC 4.4.1.16
   H(+) + L-alanine zwitterion + an oxidized electron acceptor + hydrogen selenide <=> AH2 + L-selenocysteine zwitterion  (intracellular)
   Genes: MetaCyc_GH12_529_MONOMER or MetaCyc_GH12_776_MONOMER

7. O-phosphorylhomoserine:selenocysteine Se-(3-amino-3-carboxypropyl)transferase, EC 2.5.1.-, 2.5.1.48
   H(+) + O-phosphonato-L-homoserine(2-) + L-selenocysteine zwitterion <=> H(+) + L-selenocystathionine + phosphate  (intracellular)
   Genes: KCR_RS05085

8. O4-succinyl-L-homoserine:L-selenocysteine Se-(3-amino-3-carboxypropyl)transferase, EC 2.5.1.48
   H(+) + L-selenocystathionine + succinate(2-) <=> L-selenocysteine zwitterion + O-succinyl-L-homoserinate(1-)  (intracellular)
   Genes: KCR_RS05085

Subsystem: Selenocompound metabolism